Organism: Longimicrobium terrae. Proteins placed by automatic annotation (unreviewed entries).

Sub-pathway: D-alanine from L-alanine
Step 1 of 1: alanine racemase (EC 5.1.1.1). Genes: HNQ61_004681 (A0A841H464)
  L-alanine = D-alanine [RHEA:20249]

Pathway: D-alanine biosynthesis (amino-acid biosynthesis) in Longimicrobium terrae.
